Organism: Phyllostachys edulis
Source: MosobambooCyc enzyme list, placed on PMN pathways by enzyme name (computationally predicted pathway/genome database)

Reaction steps:
1. L-cysteine + hydrogen cyanide => hydrogen sulfide + 3-cyano-L-alanine + H+ (EC 4.4.1.9)
   enzyme: beta-cyanoalanine synthase, encoded by PH02Gene45975, PH02Gene13524, PH02Gene13525, PH02Gene13526, PH02Gene47565, PH02Gene28865, PH02Gene48948, PH02Gene28863, PH02Gene51301, PH02Gene51447

Genes (10): PH02Gene45975, PH02Gene13524, PH02Gene13525, PH02Gene13526, PH02Gene47565, PH02Gene28865, PH02Gene48948, PH02Gene28863, PH02Gene51301, PH02Gene51447

The pathway described above is: cyanide degradation

Identifier: P401-PWY
Pathway class: Degradation/Utilization/Assimilation - Other
Linked pathways: 3-cyano-L-alanine -> cyanide detoxification I; hydrogen cyanide -> ethylene biosynthesis I (plants)
Evidence in the reference record: experimental
References: PMID 10889265, 16593463, 5784950

Summary (from the reference record of this pathway):
General background: Cyanide is a byproduct of the biosynthesis of the plant hormone ethylene. The oxidation of the immediate precursor of ethylene, i.e. 1-aminocyclopropane-1-carboxylic acid produces cyanide which is converted to β-cyanoalanine [PMID 16593463] which is channeled towards asparagine biosynthesis (see cyanide detoxification I). β-cyanoalanine has also been found to be an effective defense molecule against a variety of predators [PMID 5784950]. About the pathway: Because of the catalytic activity of β-cyanoalanine synthase cyanide does not accumulate in plants but is metabolized and directed towards the formation of L-asparagine. The enzyme catalyzing the formation of the non-protein amino acid beta-cyanoalanine from cysteine and cyanide, i.e. β-cyanoalanine synthase has been partially purified and characterized in spinach and <Arabidopsis thaliana [PMID 10889265].
